Organism: Dromas ardeola. Proteins placed by automatic annotation (unreviewed entries).

Sub-pathway: (R)-mevalonate from acetyl-CoA
Step 2 of 3: hydroxymethylglutaryl-CoA synthase (EC 2.3.3.10). Genes: Hmgcs1 (DROARD_R00751, A0A7K5X0V4), Hmgcs2 (DROARD_R03457, A0A7K5XPN2)
  acetoacetyl-CoA + acetyl-CoA + H2O = (3S)-3-hydroxy-3-methylglutaryl-CoA + CoA + H(+) [RHEA:10188]
Step 3 of 3: hydroxymethylglutaryl-CoA reductase (NADPH) (EC 1.1.1.34). Genes: Hmgcr (DROARD_R02547, A0A7K5Y162)
  (R)-mevalonate + 2 NADP(+) + CoA = (3S)-3-hydroxy-3-methylglutaryl-CoA + 2 NADPH + 2 H(+) [RHEA:15989]

Pathway: (R)-mevalonate biosynthesis (metabolic intermediate biosynthesis) in Dromas ardeola.
